GDP-alpha-D-mannose biosynthesis in Reticulomyxa filosa

Class: Nucleotide-sugar biosynthesis. Proteins placed by automatic annotation (unreviewed entries).

Sub-pathway: alpha-D-mannose 1-phosphate from D-fructose 6-phosphate
Step 1 of 2: mannose-6-phosphate isomerase (EC 5.3.1.8). Genes: RFI_35896 (X6LK82)
  D-mannose 6-phosphate = D-fructose 6-phosphate [RHEA:12356]
Step 2 of 2: phosphomannomutase (EC 5.4.2.8). Genes: RFI_12657 (X6NEU2)
  alpha-D-mannose 1-phosphate = D-mannose 6-phosphate [RHEA:11140]
